L-cysteine biosynthesis in Zymoseptoria brevis

Class: Amino-acid biosynthesis. Proteins placed by automatic annotation (unreviewed entries).

Sub-pathway: L-cysteine from L-homocysteine and L-serine
Step 1 of 2: cystathionine beta-synthase (EC 4.2.1.22). Genes: TI39_contig339g00015 (A0A0F4GS32)
  L-homocysteine + L-serine = L,L-cystathionine + H2O [RHEA:10112]
